L-isoleucine biosynthesis in Rariglobus hedericola

Class: Amino-acid biosynthesis. Proteins placed by automatic annotation (unreviewed entries).

Sub-pathway: 2-oxobutanoate from pyruvate
Step 1 of 3: (R)-citramalate synthase (EC 2.3.3.21). Genes: FPL22_07015 (A0A556QQY8)
  pyruvate + acetyl-CoA + H2O = (3R)-citramalate + CoA + H(+) [RHEA:19045]

Sub-pathway: L-isoleucine from 2-oxobutanoate
Step 1 of 4: acetolactate synthase (EC 2.2.1.6). Genes: ilvB (FPL22_17470, A0A556QDJ1), ilvN (FPL22_01480, A0A556QMY3)
  2 pyruvate + H(+) = (2S)-2-acetolactate + CO2 [RHEA:25249]
Step 2 of 4: ketol-acid reductoisomerase (NADP(+)) (EC 1.1.1.86); ketol-acid reductoisomerase [NAD(P)(+)] (EC 1.1.1.383). Genes: ilvC (FPL22_01485, A0A556QMZ1)
  (2R)-2,3-dihydroxy-3-methylbutanoate + NADP(+) = (2S)-2-acetolactate + NADPH + H(+) [RHEA:22068]
  (2R,3R)-2,3-dihydroxy-3-methylpentanoate + NADP(+) = (S)-2-ethyl-2-hydroxy-3-oxobutanoate + NADPH + H(+) [RHEA:13493]
Step 3 of 4: dihydroxy-acid dehydratase (EC 4.2.1.9). Genes: ilvD (FPL22_01010, A0A556QMP2)
  (2R,3R)-2,3-dihydroxy-3-methylpentanoate = (S)-3-methyl-2-oxopentanoate + H2O [RHEA:27694]
  (2R)-2,3-dihydroxy-3-methylbutanoate = 3-methyl-2-oxobutanoate + H2O [RHEA:24809]
Step 4 of 4: branched-chain-amino-acid transaminase (EC 2.6.1.42). Genes: ilvE (FPL22_01340, A0A556QMX6)
  L-leucine + 2-oxoglutarate = 4-methyl-2-oxopentanoate + L-glutamate [RHEA:18321]
  L-isoleucine + 2-oxoglutarate = (S)-3-methyl-2-oxopentanoate + L-glutamate [RHEA:24801]
  L-valine + 2-oxoglutarate = 3-methyl-2-oxobutanoate + L-glutamate [RHEA:24813]
